# PRR9
Organism: Homo sapiens
Evidence: text mining, prediction, high-throughput screens or automatic expansion of pathway diagrams; not curated as such by hand
Identifier: Q5T870
Protein name: Proline-rich protein 9

Text-mined or predicted regulation:
Transcription factors without a cited paper, each regulates transcription of PRR9: CTCF, E2F1, MITF, SOX2 [PAZAR, DoRothEA confidence D]